Organism: Paraburkholderia phytofirmans PsJN. Proteins placed by automatic annotation (unreviewed entries).

Member: 6-carboxytetrahydropterin synthase (EC 4.1.2.50). Genes: Bphyt_0319 (B2T1L5)
  7,8-dihydroneopterin 3'-triphosphate + H2O = 6-carboxy-5,6,7,8-tetrahydropterin + triphosphate + acetaldehyde + 2 H(+) [RHEA:27966]
Member: 7-carboxy-7-deazaguanine synthase (EC 4.3.99.3). Genes: queE (Bphyt_0318, B2T1L4)
  6-carboxy-5,6,7,8-tetrahydropterin + H(+) = 7-carboxy-7-carbaguanine + NH4(+) [RHEA:27974]

Pathway: 7-cyano-7-deazaguanine biosynthesis (purine metabolism) in Paraburkholderia phytofirmans PsJN.
